EMBL GEMs Meiothermus ruber DSM 1279: Methionine Metabolism
Organism: Meiothermus ruber DSM 1279
17 reactions and 11 genes.
The model file names no subsystems; reactions are grouped by the subsystem or pathway that their identifiers have in BiGG, VMH, KEGG or MetaCyc, so a group may be only a fragment of its pathway.

1. S-adenosylhomocysteine nucleosidase, EC 3.2.2.9
   S-Adenosyl-L-homocysteine + H2O → Adenine + S-Ribosyl-L-homocysteine  (cytosol)
   Genes: WP_013013337.1

2. S-ribosylhomocysteine cleavage enzyme, EC 4.4.1.21
   S-Ribosyl-L-homocysteine → 4,5-dihydroxy-2,3-pentanedione + L-Homocysteine  (cytosol)
   Genes: WP_013013342.1

3. 4,5-dihydroxy-2,3-pentanedione cyclization (spontaneous)
   4,5-dihydroxy-2,3-pentanedione → (2R,4S)-2-methyl-2,4-dihydroxydihydrofuran-3-one  (cytosol)
   Genes: none (spontaneous)

4. (2R,4S)-2-methyl-2,3,3,4-tetrahydroxytetrahydrofuran synthesis (spontaneous)
   H2O + (2R,4S)-2-methyl-2,4-dihydroxydihydrofuran-3-one → (2R,4S)-2-methyl-2,3,3,4-tetrahydroxytetrahydrofuran  (cytosol)
   Genes: none (spontaneous)

5. Methionine synthase, EC 2.1.1.13
   5-Methyltetrahydrofolate + L-Homocysteine → H+ + L-Methionine + 5,6,7,8-Tetrahydrofolate  (cytosol)
   Genes: WP_013012672.1 or WP_013013251.1 or WP_013013420.1

6. Methionine adenosyltransferase, EC 2.5.1.6
   ATP + H2O + L-Methionine → S-Adenosyl-L-methionine + Phosphate + Diphosphate  (cytosol)
   Genes: WP_013014890.1

7. Methionine oxidation (spontaneous)
   Hydrogen peroxide + L-Methionine → H2O + L-Methionine Sulfoxide  (cytosol)
   Genes: none (spontaneous)

8. L-methionine-S-oxide reductase, EC 1.8.4.14
   L-Methionine Sulfoxide + Reduced thioredoxin → H2O + L-Methionine + Oxidized thioredoxin  (cytosol)
   Genes: WP_013012902.1

9. Methionine oxidation 2 (spontaneous)
   Hydrogen peroxide + L-Methionine → H2O + L-methionine-R-sulfoxide  (cytosol)
   Genes: none (spontaneous)

10. L-methionine-R-sulfoxide reductase, EC 1.8.4.14
   L-methionine-R-sulfoxide + Reduced thioredoxin → H2O + L-Methionine + Oxidized thioredoxin  (cytosol)
   Genes: WP_013012902.1

11. METS, EC 2.1.1.13
   5-Methyltetrahydrofolate + L-Homocysteine → L-Methionine + 5,6,7,8-Tetrahydrofolate  (cytosol)
   Genes: WP_013013251.1

12. Homoserine O trans acetylase, EC 2.3.1.31
   Acetyl-CoA + L-Homoserine ⇌ Coenzyme A + O Acetyl L homoserine  (cytosol)
   Genes: WP_013013971.1 or WP_013013972.1

13. O acetylhomoserine  thiol  lyase, EC 2.5.1.49
   Hydrogen sulfide + O Acetyl L homoserine → Acetate + H+ + L-Homocysteine  (cytosol)
   Genes: WP_013012777.1 or WP_013013971.1

14. Homoserine O-succinyltransferase, EC 2.3.1.46
   L-Homoserine + Succinyl-CoA → Coenzyme A + O-Succinyl-L-homoserine  (cytosol)

15. O-succinylhomoserine lyase (L-cysteine), EC 2.5.1.48
   L-Cysteine + O-Succinyl-L-homoserine → L-Cystathionine + H+ + Succinate  (cytosol)
   Genes: WP_013013971.1

16. Cystathionine b-lyase, EC 4.4.1.8
   L-Cystathionine + H2O → L-Homocysteine + Ammonium + Pyruvate  (cytosol)
   Genes: WP_013012708.1 or WP_013013971.1

17. O-succinylhomoserine lyase (H2S), EC 2.5.1.48
   Hydrogen sulfide + O-Succinyl-L-homoserine → H+ + L-Homocysteine + Succinate  (cytosol)
   Genes: WP_013013971.1